N-acetylneuraminate metabolism in Taeniopygia guttata

Class: Amino-sugar metabolism. Proteins placed by automatic annotation (unreviewed entries).

Member: N-acylneuraminate cytidylyltransferase (EC 2.7.7.43). Genes: CMAS (H0ZP96)
  an N-acylneuraminate + CTP = a CMP-N-acyl-beta-neuraminate + diphosphate [RHEA:11344]
